Pathway: Cyanoamino acid metabolism - Allosphingosinicella flava
KEGG pathway sflv00460
Organism: Allosphingosinicella flava (Prokaryotes > Bacteria > Alphaproteobacteria > Allosphingosinicella)
Genes are placed on KEGG's reference pathway by orthology. The organism may not use every step.
Class: Metabolism > Metabolism of other amino acids

[Reactions]
- L-Asparagine => L-Aspartate. L-Asparagine + H2O <=> L-Aspartate + Ammonia (R00485, EC 3.5.1.1). Catalysed by L-asparaginase / beta-aspartyl-peptidase: IC614_10455.
- 3-Cyano-L-alanine => gamma-Glutamyl-beta-cyanoalanine. 3-Cyano-L-alanine + L-Glutamate <=> gamma-Glutamyl-beta-cyanoalanine + H2O (R03970, EC 2.3.2.2). Catalysed by gamma-glutamyltranspeptidase / glutathione hydrolase: ggt (IC614_10000).
- 3-Aminopropiononitrile => gamma-Glutamyl-beta-aminopropiononitrile. 3-Aminopropiononitrile + L-Glutamate <=> gamma-Glutamyl-beta-aminopropiononitrile + H2O (R03971, EC 2.3.2.2). Catalysed by gamma-glutamyltranspeptidase / glutathione hydrolase: ggt.
- Dhurrin => (S)-4-Hydroxymandelonitrile. Dhurrin + H2O <=> (S)-4-Hydroxymandelonitrile + beta-D-Glucose (R10035, EC 3.2.1.21). Catalysed by beta-glucosidase: IC614_08330.
- Glycine <=> L-Serine. 5,10-Methylenetetrahydrofolate + Glycine + H2O <=> Tetrahydrofolate + L-Serine (R00945, EC 2.1.2.1). Catalysed by glycine hydroxymethyltransferase: IC614_02235.
- Prunasin => Mandelonitrile. Prunasin + H2O <=> Mandelonitrile + D-Glucose (R02558, EC 3.2.1.21). Catalysed by beta-glucosidase: IC614_08330.
- Amygdalin => Prunasin. Prunasin + D-Glucose <=> Amygdalin + H2O (R02985, EC 3.2.1.21). Catalysed by beta-glucosidase: IC614_08330.
- Lotaustralin => (2R)-2-Hydroxy-2-methylbutanenitrile. Lotaustralin + H2O <=> (2R)-2-Hydroxy-2-methylbutanenitrile + beta-D-Glucose (R10039, EC 3.2.1.21). Catalysed by beta-glucosidase: IC614_08330.
- Linamarin => Acetone cyanohydrin. Linamarin + H2O <=> Acetone cyanohydrin + beta-D-Glucose (R10040, EC 3.2.1.21). Catalysed by beta-glucosidase: IC614_08330.
